Pyrimidine metabolism - Hydrogenimonas sp. MAG
KEGG pathway hyo00240
Organism: Hydrogenimonas sp. MAG (Prokaryotes > Bacteria > Campylobacterota > Hydrogenimonas)
Genes are placed on KEGG's reference pathway by orthology. The organism may not use every step.
Class: Metabolism > Nucleotide metabolism

Deoxyribonucleotide biosynthesis, ADP/GDP/CDP/UDP => dATP/dGTP/dCTP/dUTP (module M00053, complete in this genome)
1) ADP => dADP. dADP + Thioredoxin disulfide + H2O <=> Thioredoxin + ADP (R02017, EC 1.17.4.1). Catalysed by ribonucleoside-diphosphate reductase alpha chain: NNO_2136; ribonucleoside-diphosphate reductase beta chain: NNO_2137.
2) dADP => dATP. ATP + dADP <=> ADP + dATP (R01137, EC 2.7.4.6). Catalysed by nucleoside-diphosphate kinase: NNO_1769.
3) New starting compound: GDP => dGDP. dGDP + Thioredoxin disulfide + H2O <=> GDP + Thioredoxin (R02019, EC 1.17.4.1). Catalysed by ribonucleoside-diphosphate reductase alpha chain: NNO_2136; ribonucleoside-diphosphate reductase beta chain: NNO_2137.
4) dGDP => dGTP. ATP + dGDP <=> ADP + dGTP (R01857, EC 2.7.4.6). Catalysed by nucleoside-diphosphate kinase: NNO_1769.
5) New starting compound: CDP => dCDP. dCDP + Thioredoxin disulfide + H2O <=> Thioredoxin + CDP (R02024, EC 1.17.4.1). Catalysed by ribonucleoside-diphosphate reductase alpha chain: NNO_2136; ribonucleoside-diphosphate reductase beta chain: NNO_2137.
6) dCDP <=> dCTP. ATP + dCDP <=> ADP + dCTP (R02326, EC 2.7.4.6). Catalysed by nucleoside-diphosphate kinase: NNO_1769.
7) New starting compound: UDP => dUDP. dUDP + Thioredoxin disulfide + H2O <=> Thioredoxin + UDP (R02018, EC 1.17.4.1). Catalysed by ribonucleoside-diphosphate reductase alpha chain: NNO_2136; ribonucleoside-diphosphate reductase beta chain: NNO_2137.
8) dUDP <=> dUTP. ATP + dUDP <=> ADP + dUTP (R02331, EC 2.7.4.6). Catalysed by nucleoside-diphosphate kinase: NNO_1769.

De novo pyrimidine biosynthesis, glutamine (+ PRPP) => UMP (module M00051, partly present)
1) L-Glutamine => Carbamoyl phosphate. 2 ATP + L-Glutamine + HCO3- + H2O <=> 2 ADP + Orthophosphate + L-Glutamate + Carbamoyl phosphate (R00575, EC 6.3.5.5). Catalysed by carbamoyl-phosphate synthase large subunit: NNO_1550; carbamoyl-phosphate synthase small subunit: NNO_0161.
2) Carbamoyl phosphate => N-Carbamoyl-L-aspartate. Carbamoyl phosphate + L-Aspartate <=> Orthophosphate + N-Carbamoyl-L-aspartate (R01397, EC 2.1.3.2). Catalysed by aspartate carbamoyltransferase catalytic subunit: NNO_1800.
3) N-Carbamoyl-L-aspartate <=> (S)-Dihydroorotate. (S)-Dihydroorotate + H2O <=> N-Carbamoyl-L-aspartate (R01993, EC 3.5.2.3). Catalysed by dihydroorotase: NNO_0774, NNO_1654.
4) (S)-Dihydroorotate <=> Orotate. (S)-Dihydroorotate + Quinone <=> Orotate + Hydroquinone (R01868, EC 1.3.5.2). Catalysed by dihydroorotate dehydrogenase: NNO_1096.
5) Orotate + 5-Phospho-alpha-D-ribose 1-diphosphate <=> Orotidine 5'-phosphate. Orotidine 5'-phosphate + Diphosphate <=> Orotate + 5-Phospho-alpha-D-ribose 1-diphosphate (R01870, EC 2.4.2.10). Catalysed by orotate phosphoribosyltransferase: NNO_2168.
6) Orotidine 5'-phosphate => UMP. Orotidine 5'-phosphate <=> UMP + CO2 (R00965, EC 4.1.1.23). Catalysed by orotidine-5'-phosphate decarboxylase: NNO_1567.

Pyrimidine deoxyribonucleotide biosynthesis, UDP => dTTP (module M00938, partly present)
1) UDP => dUDP. Reaction R02018 (NNO_2136, NNO_2137), as in step 7 of module M00053.
2) dUDP <=> dUTP. Reaction R02331 (NNO_1769), as in step 8 of module M00053.
3) dUTP => dUMP. Reaction R02100. No gene is listed for this step.
4) dUMP => dTMP. 5,10-Methylenetetrahydrofolate + dUMP + NADPH + H+ <=> Tetrahydrofolate + dTMP + NADP+ (R06613, EC 2.1.1.148). Catalysed by thymidylate synthase (FAD): NNO_2182.
5) dTMP => dTDP. ATP + dTMP <=> ADP + dTDP (R02094, EC 2.7.4.9). Catalysed by dTMP kinase: NNO_0822.
6) dTDP <=> dTTP. ATP + dTDP <=> ADP + dTTP (R02093, EC 2.7.4.6). Catalysed by nucleoside-diphosphate kinase: NNO_1769.

Pyrimidine ribonucleotide biosynthesis, UMP => UDP/UTP,CDP/CTP (module M00052, partly present)
1) UMP <=> UDP. ATP + UMP <=> ADP + UDP (R00158, EC 2.7.4.22). Catalysed by uridylate kinase: NNO_1368.
2) UDP <=> UTP. ATP + UDP <=> ADP + UTP (R00156, EC 2.7.4.6). Catalysed by nucleoside-diphosphate kinase: NNO_1769.
3) UTP => CTP. Reaction R00571 or R00573. No gene is listed for this step.
4) CTP <=> CDP. ATP + CDP <=> ADP + CTP (R00570, EC 2.7.4.6). Catalysed by nucleoside-diphosphate kinase: NNO_1769.

Further reactions
* Uracil => UMP. UMP + Diphosphate <=> Uracil + 5-Phospho-alpha-D-ribose 1-diphosphate (R00966, EC 2.4.2.9). Catalysed by uracil phosphoribosyltransferase: NNO_1802.
* UMP => Uridine. UMP + H2O <=> Uridine + Orthophosphate (R00963, EC 3.1.3.5). Catalysed by 5'/3'-nucleotidase: NNO_0490.
* dUMP => dUDP. ATP + dUMP <=> ADP + dUDP (R02098, EC 2.7.4.9). Catalysed by dTMP kinase: NNO_0822.
* dUMP => Deoxyuridine. dUMP + H2O <=> Deoxyuridine + Orthophosphate (R02102, EC 3.1.3.5). Catalysed by 5'/3'-nucleotidase: NNO_0490.
* dTMP => Thymidine. dTMP + H2O <=> Thymidine + Orthophosphate (R01569, EC 3.1.3.5). Catalysed by 5'/3'-nucleotidase: NNO_0490.
* dTTP => dTMP. dTTP + H2O <=> dTMP + Diphosphate (R11323, EC 3.6.1.-). Catalysed by nucleoside triphosphate pyrophosphatase: NNO_1920.
* UTP => UMP. UTP + H2O <=> UMP + Diphosphate (R00662, EC 3.6.1.-). Catalysed by nucleoside triphosphate pyrophosphatase: NNO_1920.
* UTP => dUTP. UTP + Formate <=> dUTP + CO2 + H2O (R11635, EC 1.1.98.6). Catalysed by ribonucleoside-triphosphate reductase (formate): NNO_0560.
* CTP => CMP. CTP + H2O <=> CMP + Diphosphate (R00515, EC 3.6.1.-). Catalysed by nucleoside triphosphate pyrophosphatase: NNO_1920.
* CMP => Cytidine. CMP + H2O <=> Cytidine + Orthophosphate (R00511, EC 3.1.3.5). Catalysed by 5'/3'-nucleotidase: NNO_0490.
* dCMP => Deoxycytidine. dCMP + H2O <=> Deoxycytidine + Orthophosphate (R01664, EC 3.1.3.5). Catalysed by 5'/3'-nucleotidase: NNO_0490.
* 2'-Deoxy-5-hydroxymethylcytidine-5'-diphosphate => 2'-Deoxy-5-hydroxymethylcytidine-5'-triphosphate. 2'-Deoxy-5-hydroxymethylcytidine-5'-diphosphate + ATP <=> 2'-Deoxy-5-hydroxymethylcytidine-5'-triphosphate + ADP (R00139, EC 2.7.4.6). Catalysed by nucleoside-diphosphate kinase: NNO_1769.
* dCTP => dUTP. dCTP + H2O <=> dUTP + Ammonia (R02325, EC 3.5.4.13). Catalysed by dCTP deaminase: NNO_0137.
* CTP => dCTP. CTP + Formate <=> dCTP + CO2 + H2O (R11636, EC 1.1.98.6). Catalysed by ribonucleoside-triphosphate reductase (formate): NNO_0560.
* 2',3'-Cyclic UMP => 3'-UMP. 2',3'-Cyclic UMP + H2O <=> 3'-UMP (R03538, EC 3.1.4.16). Catalysed by 2',3'-cyclic-nucleotide 2'-phosphodiesterase: NNO_1846.
* 3'-UMP => Uridine. 3'-UMP + H2O <=> Uridine + Orthophosphate (R01877, EC 3.1.3.6). Catalysed by 5'/3'-nucleotidase: NNO_0490.
* 2',3'-Cyclic CMP => 3'-CMP. 2',3'-Cyclic CMP + H2O <=> 3'-CMP (R03929, EC 3.1.4.16). Catalysed by 2',3'-cyclic-nucleotide 2'-phosphodiesterase: NNO_1846.
* 3'-CMP => Cytidine. 3'-CMP + H2O <=> Cytidine + Orthophosphate (R02370, EC 3.1.3.6). Catalysed by 5'/3'-nucleotidase: NNO_0490.

Modules complete in this genome
* Deoxyribonucleotide biosynthesis, ADP/GDP/CDP/UDP => dATP/dGTP/dCTP/dUTP (M00053)
